Organism: Arabidopsis thaliana
Source: MapMan bin assignment (Mercator4 X4, Ensembl Plants 39)

Genes assigned to this bin (1):
- OTP43 (Pentatricopeptide repeat (PPR) superfamily protein)

MapMan bin: RNA processing > organelle machineries > RNA splicing > mitochondrial RNA splicing > group-II intron splicing > OTP43 splicing factor
Identifier: 16.10.1.2.1.6
Parent bin: RNA processing > organelle machineries > RNA splicing > mitochondrial RNA splicing > group-II intron splicing
